N-acetylneuraminate degradation in Faecalicatena orotica

Class: Amino-sugar metabolism. Proteins placed by automatic annotation (unreviewed entries).

Sub-pathway: D-fructose 6-phosphate from N-acetylneuraminate
Step 3 of 5: N-acylglucosamine-6-phosphate 2-epimerase (EC 5.1.3.9). Genes: nanE (A8806_102383, A0A2Y9BEM6), nanE (A8806_11427, A0A2Y9BMI1)
  an N-acyl-D-glucosamine 6-phosphate = an N-acyl-D-mannosamine 6-phosphate [RHEA:23932]
Step 5 of 5: glucosamine-6-phosphate deaminase (EC 3.5.99.6). Genes: nagB (A8806_104154, A0A2Y9BBG9), nagB (A8806_1252, A0A2Y9BL04)
  alpha-D-glucosamine 6-phosphate + H2O = beta-D-fructose 6-phosphate + NH4(+) [RHEA:12172]
